Organism: Raphanus raphanistrum
Source: PlantRegMap
Method: promoter scan with the factor's binding motif, no further support

Genes with the motif in their promoter (863):
RrC10014_p1, RrC10019_p1, RrC1001_p1, RrC1008_p5, RrC10096_p3, RrC1011_p7, RrC10126_p1, RrC10142_p1, RrC10142_p2, RrC1015_p3, RrC1020_p2, RrC1023_p4, RrC1023_p5, RrC10244_p1, RrC1025_p5, RrC10279_p1, RrC1034_p9, RrC10480_p1, RrC10513_p3, RrC10521_p1, RrC10538_p1, RrC1056_p5, RrC10637_p1, RrC1063_p2, RrC10654_p2,
RrC10657_p1, RrC1067_p10, RrC106_p10, RrC1071_p4, RrC10746_p3, RrC10755_p1, RrC1078_p7, RrC10800_p1, RrC1082_p2, RrC10834_p1, RrC1084_p3, RrC1084_p4, RrC10881_p1, RrC1089_p3, RrC1089_p4, RrC1090_p1, RrC10922_p1, RrC10936_p1, RrC10937_p1, RrC10943_p1, RrC1096_p4, RrC10987_p1, RrC10989_p1, RrC11023_p2, RrC11024_p2,
RrC11039_p2, RrC1105_p3, RrC1107_p2, RrC11089_p1, RrC1112_p4, RrC11141_p2, RrC11155_p1, RrC1117_p3, RrC1119_p1, RrC11216_p2, RrC11223_p1, RrC11231_p1, RrC1130_p3, RrC1133_p2, RrC11363_p1, RrC11413_p1, RrC1141_p2, RrC11430_p1, RrC1143_p4, RrC11456_p1, RrC1146_p1, RrC1146_p2, RrC11490_p1, RrC11577_p1, RrC11600_p2,
RrC11668_p2, RrC11681_p1, RrC11683_p1, RrC11712_p2, RrC11751_p1, RrC11786_p1, RrC11795_p1, RrC1183_p3, RrC11899_p1, RrC11899_p2, RrC1191_p2, RrC1198_p3, RrC1198_p4, RrC12003_p1, RrC1200_p3, RrC1200_p4, RrC120_p7, RrC1212_p2, RrC12147_p1, RrC1221_p2, RrC12232_p1, RrC1225_p8, RrC1227_p4, RrC1231_p4, RrC12367_p1,
RrC12402_p1, RrC12402_p2, RrC1243_p4, RrC1249_p3, RrC12527_p1, RrC12579_p1, RrC12580_p1, RrC1260_p4, RrC12665_p1, RrC1267_p8, RrC1270_p4, RrC1272_p4, RrC1277_p1, RrC12789_p1, RrC127_p1, RrC1293_p2, RrC1293_p4, RrC12979_p2, RrC1298_p3, RrC13154_p2, RrC1317_p1, RrC1318_p3, RrC1319_p2, RrC13234_p2, RrC1328_p4,
RrC13308_p1, RrC1332_p3, RrC13412_p1, RrC1345_p5, RrC13484_p1, RrC13509_p3, RrC1353_p1, RrC13543_p2, RrC13566_p1, RrC13608_p1, RrC1364_p1, RrC13746_p1, RrC1375_p3, RrC1377_p5, RrC13907_p2, RrC1396_p1, RrC13990_p1, RrC14021_p1, RrC1403_p1, RrC14081_p1, RrC14130_p1, RrC14168_p2, RrC14238_p1, RrC1433_p6, RrC1436_p3,
RrC1436_p5, RrC14406_p1, RrC14434_p1, RrC14459_p1, RrC14465_p1, RrC14485_p1, RrC1449_p1, RrC14587_p1, RrC1464_p4, RrC14668_p1, RrC1470_p1, RrC1472_p2, RrC1473_p5, RrC14768_p1, RrC1484_p1, RrC14909_p1, RrC14_p14, RrC14_p7, RrC14_p8, RrC15014_p1, RrC1501_p2, RrC15084_p1, RrC15111_p2, RrC15123_p1, RrC15128_p1,
RrC1512_p3, RrC1515_p1, RrC1520_p4, RrC15252_p1, RrC1526_p3, RrC1528_p3, RrC152_p5, RrC15402_p2, RrC15470_p1, RrC1551_p4, RrC1552_p5, RrC1553_p6, RrC155_p2, RrC15633_p1, RrC15743_p2, RrC15796_p1, RrC15818_p1, RrC1588_p6, RrC15977_p1, RrC16192_p1, RrC16258_p1, RrC1627_p4, RrC162_p8, RrC1630_p2, RrC16587_p1,
RrC1658_p1, RrC165_p8, RrC165_p9, RrC166_p7, RrC16738_p1, RrC16767_p1, RrC16769_p1, RrC1682_p3, RrC1686_p6, RrC1690_p4, RrC16929_p2, RrC1695_p1, RrC169_p9, RrC16_p12, RrC1705_p3, RrC1711_p3, RrC17177_p1, RrC17191_p1, RrC1727_p1, RrC1733_p1, RrC173_p10, RrC17432_p1, RrC1743_p3, RrC17440_p1, RrC17456_p2,
RrC17472_p3, RrC1751_p3, RrC1758_p2, RrC17749_p2, RrC17762_p1, RrC1777_p2, RrC1783_p3, RrC1784_p2, RrC178_p6, RrC1796_p2, RrC18008_p1, RrC18057_p1, RrC18184_p1, RrC18331_p1, RrC18382_p1, RrC18404_p1, RrC1841_p1, RrC18429_p1, RrC18583_p1, RrC1874_p2, RrC1874_p3, RrC1880_p1, RrC18_p10, RrC18_p11, RrC19095_p1,
RrC19130_p1, RrC1913_p3, RrC1915_p5, RrC1924_p1, RrC1935_p4, RrC19427_p1, RrC1943_p1, RrC1947_p2, RrC19481_p1, RrC19499_p1, RrC19535_p1, RrC1956_p1, RrC1957_p3, RrC1968_p5, RrC196_p1, RrC1976_p2, RrC1981_p5, RrC19903_p1, RrC19971_p1, RrC20015_p1, RrC20065_p1, RrC2008_p3, RrC20119_p1, RrC20157_p1, RrC20161_p1,
RrC2039_p2, RrC20409_p1, RrC2044_p2, RrC20517_p1, RrC205_p9, RrC206_p11, RrC206_p6, RrC20702_p1, RrC2090_p4, RrC2094_p2, RrC21094_p1, RrC21131_p1, RrC21148_p1, RrC2119_p2, RrC21224_p1, RrC21279_p1, RrC21465_p1, RrC21553_p1, RrC21565_p1, RrC2157_p2, RrC21688_p1, RrC2172_p3, RrC217_p8, RrC2186_p3, RrC2193_p3,
RrC2194_p2, RrC219_p1, RrC2209_p1, RrC2209_p4, RrC22160_p1, RrC22186_p1, RrC22192_p1, RrC22305_p1, RrC22568_p1, RrC2261_p1, RrC22627_p1, RrC22675_p2, RrC22803_p1, RrC22983_p1, RrC23069_p1, RrC2306_p2, RrC231_p10, RrC23296_p1, RrC23401_p1, RrC2354_p1, RrC23587_p1, RrC23610_p1, RrC2364_p1, RrC2366_p3, RrC23797_p3,
RrC2384_p2, RrC238_p2, RrC2397_p3, RrC2397_p5, RrC23_p16, RrC24029_p1, RrC24157_p1, RrC2416_p1, RrC2445_p6, RrC24496_p1, RrC2449_p2, RrC2461_p3, RrC2465_p2, RrC2471_p5, RrC2471_p6, RrC248_p1, RrC2498_p2, RrC25083_p1, RrC25182_p1, RrC2519_p1, RrC25298_p1, RrC252_p5, RrC25326_p2, RrC2532_p4, RrC2540_p1,
RrC25447_p1, RrC2544_p1, RrC2544_p3, RrC25524_p1, RrC2573_p2, RrC258_p2, RrC25_p4, RrC25_p5, RrC26095_p1, RrC2624_p1, RrC2626_p3, RrC262_p5, RrC2634_p3, RrC2634_p5, RrC26366_p1, RrC2657_p1, RrC2674_p5, RrC268_p6, RrC2691_p3, RrC2700_p1, RrC2717_p1, RrC2724_p1, RrC2724_p2, RrC2727_p2, RrC2729_p4,
RrC2743_p4, RrC27441_p1, RrC2759_p1, RrC2759_p2, RrC27687_p1, RrC27727_p1, RrC2773_p3, RrC2773_p4, RrC277_p2, RrC277_p5, RrC2780_p4, RrC27869_p1, RrC278_p2, RrC281_p6, RrC2823_p4, RrC2826_p1, RrC2827_p2, RrC2847_p1, RrC2853_p1, RrC2875_p2, RrC2884_p4, RrC28_p2, RrC28_p3, RrC2907_p2, RrC290_p8,
RrC291_p6, RrC291_p7, RrC2929_p5, RrC292_p7, RrC2961_p2, RrC2962_p1, RrC2972_p4, RrC2972_p5, RrC297_p5, RrC2993_p2, RrC300_p4, RrC30195_p1, RrC30427_p1, RrC304_p4, RrC3051_p1, RrC3058_p6, RrC3067_p1, RrC3068_p2, RrC30_p9, RrC3110_p1, RrC31222_p1, RrC3124_p2, RrC3152_p2, RrC3191_p3, RrC319_p3,
RrC3214_p4, RrC3217_p1, RrC3219_p1, RrC321_p3, RrC3231_p4, RrC3242_p2, RrC3245_p2, RrC3245_p3, RrC3245_p4, RrC3280_p2, RrC3283_p2, RrC32_p15, RrC32_p16, RrC3309_p3, RrC3323_p1, RrC3323_p2, RrC3344_p1, RrC3360_p1, RrC3372_p1, RrC337_p1, RrC338_p4, RrC33943_p1, RrC3395_p1, RrC33_p5, RrC3407_p2,
RrC3411_p1, RrC3415_p1, RrC3435_p1, RrC3438_p4, RrC3439_p1, RrC3458_p2, RrC345_p11, RrC346_p3, RrC3470_p1, RrC3482_p1, RrC3500_p3, RrC3514_p1, RrC3517_p2, RrC3535_p1, RrC353_p1, RrC3549_p2, RrC35594_p1, RrC355_p2, RrC3586_p3, RrC3586_p5, RrC35957_p1, RrC35996_p1, RrC359_p8, RrC3629_p4, RrC365_p13,
RrC3667_p1, RrC3673_p2, RrC3680_p1, RrC3693_p2, RrC3695_p3, RrC3701_p1, RrC3703_p3, RrC3707_p2, RrC370_p2, RrC371_p8, RrC3742_p3, RrC3763_p2, RrC3794_p2, RrC37_p10, RrC37_p9, RrC3826_p4, RrC382_p6, RrC382_p7, RrC3843_p1, RrC3860_p1, RrC38771_p1, RrC3882_p3, RrC3886_p1, RrC3886_p4, RrC3888_p4,
RrC3896_p2, RrC3920_p4, RrC3939_p1, RrC3944_p2, RrC394_p1, RrC394_p8, RrC3975_p1, RrC397_p10, RrC397_p9, RrC3984_p4, RrC3_p2, RrC4002_p1, RrC4014_p1, RrC401_p5, RrC40266_p1, RrC402_p3, RrC4032_p1, RrC4032_p4, RrC4044_p2, RrC4101_p1, RrC4119_p2, RrC4126_p2, RrC4131_p3, RrC413_p9, RrC4143_p1,
RrC4158_p2, RrC4161_p2, RrC4161_p3, RrC420_p3, RrC420_p4, RrC42105_p1, RrC4217_p5, RrC4223_p2, RrC4231_p1, RrC4233_p4, RrC4244_p2, RrC4247_p1, RrC4253_p2, RrC4262_p1, RrC4272_p2, RrC4283_p4, RrC429_p3, RrC429_p7, RrC4334_p3, RrC4346_p2, RrC436_p7, RrC4379_p3, RrC4379_p4, RrC4418_p4, RrC4418_p5,
RrC442_p6, RrC4435_p1, RrC44414_p1, RrC4447_p1, RrC4447_p4, RrC4447_p5, RrC4479_p2, RrC449_p3, RrC452_p5, RrC4536_p2, RrC4538_p3, RrC4541_p1, RrC455_p8, RrC4634_p1, RrC46542_p1, RrC4676_p1, RrC46825_p1, RrC4695_p1, RrC4702_p1, RrC4706_p1, RrC4706_p4, RrC4723_p2, RrC4724_p4, RrC472_p3, RrC472_p4,
RrC4750_p2, RrC4752_p1, RrC4786_p2, RrC4789_p1, RrC4789_p2, RrC4790_p2, RrC4826_p2, RrC4827_p1, RrC4835_p3, RrC484_p1, RrC4850_p3, RrC4868_p1, RrC4892_p1, RrC48_p16, RrC4901_p1, RrC4936_p2, RrC4965_p2, RrC4995_p2, RrC4998_p3, RrC4_p11, RrC4_p20, RrC4_p6, RrC5047_p2, RrC5065_p2, RrC5087_p1,
RrC51078_p1, RrC5112_p1, RrC5120_p3, RrC513_p4, RrC5162_p3, RrC5178_p3, RrC5178_p4, RrC5185_p1, RrC518_p4, RrC5200_p2, RrC5206_p1, RrC5223_p1, RrC525_p4, RrC5275_p2, RrC529_p8, RrC5313_p2, RrC5341_p3, RrC5356_p1, RrC5358_p2, RrC5362_p2, RrC5382_p4, RrC5385_p1, RrC538_p2, RrC5399_p1, RrC540_p2,
RrC5412_p3, RrC5471_p1, RrC5473_p3, RrC548_p3, RrC5491_p1, RrC54_p10, RrC5532_p1, RrC5544_p2, RrC5550_p2, RrC5550_p3, RrC5558_p3, RrC5584_p2, RrC558_p3, RrC558_p4, RrC563_p4, RrC5651_p2, RrC5679_p1, RrC567_p3, RrC5716_p2, RrC5734_p3, RrC573_p2, RrC574_p4, RrC5757_p1, RrC5771_p1, RrC5791_p3,
RrC5817_p1, RrC5831_p1, RrC5839_p4, RrC5843_p3, RrC588_p3, RrC5917_p2, RrC5925_p4, RrC592_p2, RrC5945_p3, RrC5961_p1, RrC5998_p1, RrC5_p8, RrC6024_p1, RrC6026_p1, RrC6058_p1, RrC6068_p1, RrC6068_p2, RrC6074_p4, RrC608_p5, RrC6098_p2, RrC6128_p2, RrC6133_p3, RrC6141_p1, RrC6166_p1, RrC617_p3,
RrC6187_p1, RrC61_p6, RrC620_p2, RrC620_p5, RrC621_p5, RrC6245_p2, RrC6260_p3, RrC6280_p1, RrC6286_p3, RrC6292_p1, RrC6314_p2, RrC6318_p3, RrC6325_p2, RrC6352_p1, RrC6356_p2, RrC6379_p2, RrC638_p2, RrC6403_p2, RrC6423_p2, RrC6430_p2, RrC6457_p1, RrC645_p6, RrC6485_p2, RrC64_p10, RrC6526_p1,
RrC656_p1, RrC6576_p3, RrC6606_p2, RrC660_p7, RrC6638_p2, RrC6640_p1, RrC6652_p2, RrC6673_p1, RrC6720_p2, RrC6769_p1, RrC6785_p1, RrC6799_p1, RrC6808_p1, RrC6817_p2, RrC6819_p2, RrC6820_p3, RrC682_p1, RrC6894_p1, RrC6926_p2, RrC6933_p3, RrC6938_p2, RrC693_p3, RrC693_p4, RrC7000_p1, RrC7036_p1,
RrC7052_p1, RrC7100_p1, RrC7167_p3, RrC7172_p1, RrC717_p4, RrC7181_p1, RrC718_p2, RrC718_p3, RrC7198_p1, RrC71_p9, RrC7217_p2, RrC7228_p2, RrC726_p5, RrC728_p7, RrC7292_p1, RrC729_p2, RrC7326_p1, RrC735_p6, RrC7365_p2, RrC737_p9, RrC7384_p1, RrC7396_p3, RrC7400_p1, RrC741_p3, RrC741_p4,
RrC7425_p3, RrC742_p4, RrC7450_p1, RrC7459_p1, RrC7465_p2, RrC7483_p1, RrC74_p2, RrC7500_p2, RrC7505_p1, RrC7510_p2, RrC7533_p2, RrC7567_p2, RrC7577_p4, RrC7592_p3, RrC7631_p1, RrC7647_p1, RrC764_p5, RrC7673_p2, RrC7673_p3, RrC7686_p2, RrC7687_p1, RrC7750_p2, RrC776_p2, RrC7782_p1, RrC7795_p1,
RrC7816_p1, RrC7818_p1, RrC7831_p1, RrC7832_p1, RrC784_p7, RrC7881_p1, RrC7895_p1, RrC7905_p1, RrC7913_p1, RrC7928_p2, RrC7931_p1, RrC7948_p2, RrC797_p1, RrC7995_p1, RrC7995_p2, RrC8024_p2, RrC805_p5, RrC8081_p1, RrC80_p13, RrC810_p2, RrC8124_p2, RrC8160_p1, RrC8182_p2, RrC8188_p2, RrC8216_p2,
RrC8224_p1, RrC823_p11, RrC828_p6, RrC82_p13, RrC8309_p2, RrC8378_p1, RrC8386_p2, RrC838_p2, RrC83_p4, RrC8501_p1, RrC8524_p2, RrC8563_p1, RrC85_p8, RrC85_p9, RrC867_p2, RrC867_p6, RrC867_p9, RrC872_p4, RrC873_p6, RrC8754_p1, RrC8754_p2, RrC875_p7, RrC877_p8, RrC8923_p2, RrC892_p2,
RrC8943_p1, RrC8943_p2, RrC8950_p1, RrC9021_p1, RrC90_p6, RrC912_p3, RrC912_p4, RrC9152_p2, RrC9156_p2, RrC922_p3, RrC9267_p2, RrC928_p1, RrC9304_p1, RrC9314_p2, RrC9352_p1, RrC9384_p2, RrC9405_p1, RrC944_p8, RrC94_p5, RrC94_p9, RrC9509_p2, RrC9529_p3, RrC9537_p1, RrC9550_p1, RrC9608_p1,
RrC9716_p1, RrC973_p6, RrC974_p4, RrC9753_p1, RrC982_p5, RrC9861_p1, RrC98_p6, RrC98_p7, RrC992_p2, RrC992_p6, RrC9934_p1, RrC993_p1, RrC9987_p1

Regulon: RrC19947_p1 targets
